Urea degradation in Enterococcus ratti

Class: Nitrogen metabolism. Proteins placed by automatic annotation (unreviewed entries).

Sub-pathway: CO(2) and NH(3) from urea (urease route)
Step 1 of 1: urease (EC 3.5.1.5). Genes: ureB (RV14_GL002278, A0A1L8WNU8), ureC (RV14_GL002279, A0A1L8WNV5), ureA (RV14_GL002277, A0A1L8WPF1)
  urea + 2 H2O + H(+) = hydrogencarbonate + 2 NH4(+) [RHEA:20557]
